# Cytoskeleton in muscle cells - Papilio polytes (common Mormon)
KEGG pathway ppot04820
Organism: Papilio polytes (common Mormon) (Eukaryotes > Animals > Insects > Lepidoptera)
Genes are placed on KEGG's reference pathway by orthology. The organism may not use every step.
Class: Cellular Processes > Cell motility

Genes
* 106106187: collagen alpha-1(II) chain-like [K06236]
* 106108174: collagen alpha-1(XI) chain-like [K19721]
* Tsp (106102452): cartilage oligomeric matrix protein [K04659]
* Col4a1 (106099574): collagen alpha-1(IV) chain [K06237]
* vkg (106099575): collagen alpha-1(IV) chain [K06237]
* 106103565: collagen alpha-5(IV) chain-like [K06237]
* CPR146 (106105509): collagen alpha-1(III) chain-like isoform X1 [K06237]
* 106111289: fibulin-2-like [K17307]
* 106111353: fibulin-1 [K17307]
* Ldlr (106106385): nidogen-2 [K06826]
* Sdc (106111907): syndecan [K16336]
* 106100673: agrin-like isoform X1 [K06254]
* 106109106: integrin alpha-PS4-like [K06476]
* mew (106108435): integrin alpha-PS1 [K06583]
* 106111493: integrin alpha-9-like [K06585]
* mys (106109170): integrin beta-PS [K05719]
* rhea (106107012): talin-1 isoform X1 [K06271]
* 106111390: talin-1-like isoform X1 [K06271]
* Vinc (106111422): vinculin [K05700]
* 106107059: actin-5C isoform X1 [K05692]
* Dg (106102089): dystroglycan [K06265]
* Scgalpha (106106454): uncharacterized protein LOC106106454 [K27061]
* Scgbeta (106103907): uncharacterized protein LOC106103907 [K12566]
* 106100354: delta-sarcoglycan-like [K12563]
* 106100413: delta-sarcoglycan-like [K12563]
* Syn1 (106106401): beta-1-syntrophin [K24064]
* Atpalpha (106103840): sodium/potassium-transporting ATPase subunit alpha isoform X1 [K01539; EC 7.2.2.13]
* 106109674: sodium/potassium-transporting ATPase subunit alpha-like [K01539; EC 7.2.2.13]
* 106106252: probable sodium/potassium-transporting ATPase subunit beta-3 [K01540]
* nrv3 (106109981): sodium/potassium-transporting ATPase subunit beta-2-like [K01540]
* 106109988: sodium/potassium-transporting ATPase subunit beta-2-like [K01540]
* 106110000: sodium/potassium-transporting ATPase subunit beta-1-like [K01540]
* 106110003: sodium/potassium-transporting ATPase subunit beta-2-like [K01540]
* 106110016: sodium/potassium-transporting ATPase subunit beta-2-like [K01540]
* 106110017: sodium/potassium-transporting ATPase subunit beta-1-like [K01540]
* Mlp60A (106100758): muscle LIM protein Mlp84B [K09377]
* Mhc (106107613): myosin heavy chain, muscle isoform X1 [K17751]
* zip (106106907): myosin heavy chain, non-muscle [K10352]
* TpnT (106105800): troponin T [K12046]
* wupA (106105025): troponin I isoform X1 [K12044]
* Tm1 (106104814): tropomyosin-2 isoform X1 [K10373]
* Tm2 (106104918): tropomyosin-1 [K10373]
* Kettin (106104454): muscle M-line assembly protein unc-89 [K12567; EC 2.7.11.1]
* 106103476: PDZ and LIM domain protein 4-like [K23353]
* cpa (106102157): F-actin-capping protein subunit alpha [K10364]
* cpb (106105096): F-actin-capping protein subunit beta [K10365]
* Zasp52 (106105322): PDZ and LIM domain protein Zasp-like [K19867]
* tmod (106103516): tropomodulin-1 [K10370]
* Frl (106108732): formin-like protein CG32138 [K23957]
* DAAM (106101573): formin-like protein 2 isoform X1 [K04512]
* dia (106107334): protein diaphanous isoform X1 [K05741]
* capu (106106610): protein cappuccino-like [K02184]
* Eno (106108431): enolase [K01689; EC 4.2.1.11]
* 106108999: enolase-like [K01689; EC 4.2.1.11]
* 106111357: ankyrin-3-like isoform X1 [K09255]
* 106111412: uncharacterized protein LOC106111412 isoform X1 [K09255]
* 106101040: AMP deaminase 2 isoform X1 [K01490; EC 3.5.4.6]
* 106101141: AMP deaminase 2-like [K01490; EC 3.5.4.6]
* Msp300 (106111486): nesprin-1 [K19346]
* Tmem43 (106108158): transmembrane protein 43 homolog [K27488]
* LBR (106100037): delta(14)-sterol reductase [K19532; EC 1.3.1.70]
* 106100727: lamin-C-like [K07611]
* 106111484: uncharacterized protein LOC106111484
